A KEGG organism pathway
Organism: Rhodococcus opacus PD630 (Prokaryotes > Bacteria > Actinomycetota > Rhodococcus)
The steps and any description are KEGG's general ones. This genome's genes are matched to them by orthology.

[Reactions]
- 2,5-Dioxopentanoate => 2-Oxoglutarate. 2,5-Dioxopentanoate + NADP+ + H2O <=> 2-Oxoglutarate + NADPH + H+ (R00264, EC 1.2.1.26). Catalysed by 2,5-dioxopentanoate dehydrogenase: Pd630_LPD00119.
- D-Arginine => D-Ornithine. D-Arginine + H2O <=> D-Ornithine + Urea (R02458, EC 3.5.3.10). Catalysed by guanidinobutyrase / D-arginase: Pd630_LPD07914.
- L-Alanine <=> D-Alanine (R00401, EC 5.1.1.1). Catalysed by alanine racemase: Pd630_LPD02830, Pd630_LPD04259.
- D-Alanine => D-Alanyl-D-alanine. ATP + 2 D-Alanine <=> ADP + Orthophosphate + D-Alanyl-D-alanine (R01150, EC 6.3.2.4). Catalysed by D-alanine-D-alanine ligase: Pd630_LPD03175.
- D-Glutamine => D-Glutamate. D-Glutamine + H2O <=> D-Glutamate + Ammonia (R01579, EC 3.5.1.2). Catalysed by glutaminase: Pd630_LPD03466; phosphoribosylformylglycinamidine synthase subunit PurQ / glutaminase: Pd630_LPD01339.
- D-Glutamate => UDP-N-acetylmuramoyl-L-alanyl-D-glutamate. ATP + UDP-N-acetylmuramoyl-L-alanine + D-Glutamate <=> ADP + Orthophosphate + UDP-N-acetylmuramoyl-L-alanyl-D-glutamate (R02783, EC 6.3.2.9). Catalysed by UDP-N-acetylmuramoylalanine--D-glutamate ligase: Pd630_LPD05185.
- N-Acetyl-D-glutamate <=> N-Acetyl-L-glutamate (R13097, EC 5.1.1.25). Catalysed by L-Ala-D/L-Glu epimerase / N-acetyl-D-glutamate racemase: Pd630_LPD07211.
- L-Glutamate <=> D-Glutamate (R00260, EC 5.1.1.3). Catalysed by glutamate racemase: Pd630_LPD02691.
- D-Phenylalanine => Phenylpyruvate. D-Phenylalanine + H2O + Quinone <=> Phenylpyruvate + Ammonia + Hydroquinone (R01374, EC 1.4.5.1). Catalysed by D-amino-acid dehydrogenase: Pd630_LPD04830, Pd630_LPD05437, Pd630_LPD06334.
- L-Proline <=> D-Proline (R01255, EC 5.1.1.4). Catalysed by proline racemase: Pd630_LPD01018, Pd630_LPD01817.
- LL-2,6-Diaminoheptanedioate <=> meso-2,6-Diaminoheptanedioate (R02735, EC 5.1.1.7). Catalysed by diaminopimelate epimerase: Pd630_LPD03397.
- meso-2,6-Diaminoheptanedioate => L-Lysine. meso-2,6-Diaminoheptanedioate <=> L-Lysine + CO2 (R00451, EC 4.1.1.20). Catalysed by diaminopimelate decarboxylase: Pd630_LPD05619, Pd630_LPD15030, Pd630_LPD16017.

This pathway is D-Amino acid metabolism - Rhodococcus opacus PD630.
KEGG pathway roa00470
Class: Metabolism > Metabolism of other amino acids
